MapMan bin: Cell wall organisation > hemicellulose > heteromannan > modification and degradation > endo-beta-1,4-mannanase
Species: Setaria italica
Database: MapMan bin assignment (PLAZA 5.0)
Identifier: 21.2.3.2.2
Parent bin: Cell wall organisation > hemicellulose > heteromannan > modification and degradation

Genes assigned to this bin (8):
- Seita.3G288600
- Seita.8G012300
- Seita.4G137000
- Seita.5G316000
- Seita.1G331700
- Seita.9G021900
- Seita.7G302800
- Seita.5G260400
